# Polyketide sugar unit biosynthesis - Thiospirochaeta perfilievii
KEGG pathway sper00523
Organism: Thiospirochaeta perfilievii (Prokaryotes > Bacteria > Spirochaetota > Thiospirochaeta)
Genes are placed on KEGG's reference pathway by orthology. The organism may not use every step.
Class: Metabolism > Metabolism of terpenoids and polyketides

dTDP-L-Rha biosynthesis, Glc-1P => dTDP-L-Rha (module M00793, complete in this genome):
1) D-Glucose 1-phosphate => dTDP-glucose. dTTP + D-Glucose 1-phosphate <=> Diphosphate + dTDP-glucose (R02328, EC 2.7.7.24). Catalysed by glucose-1-phosphate thymidylyltransferase: rfbA (EW093_13180).
2) dTDP-glucose => dTDP-4-oxo-6-deoxy-D-glucose. dTDP-glucose <=> dTDP-4-oxo-6-deoxy-D-glucose + H2O (R06513, EC 4.2.1.46). Catalysed by dTDP-glucose 4,6-dehydratase: EW093_13195.
3) dTDP-4-oxo-6-deoxy-D-glucose <=> dTDP-4-dehydro-beta-L-rhamnose (R06514, EC 5.1.3.13). Catalysed by dTDP-4-dehydrorhamnose 3,5-epimerase: rfbC (EW093_13185).
4) dTDP-4-dehydro-beta-L-rhamnose => dTDP-L-rhamnose. dTDP-L-rhamnose + NADP+ <=> dTDP-4-dehydro-beta-L-rhamnose + NADPH + H+ (R02777, EC 1.1.1.133). Catalysed by dTDP-4-dehydrorhamnose reductase: rfbD (EW093_13190).

Modules complete in this genome:
- dTDP-L-Rha biosynthesis, Glc-1P => dTDP-L-Rha (M00793)
